Organism: Serratia marcescens sub marcescens Db11, genome GCF_000513215.1 (Gammaproteobacteria); 8 of 9 orthologous groups of one pathway present.

- SecA, Preprotein translocase subunit SecA (COG0653): SMDB11_RS00405 (WP_025301576.1, 902 aa)
- SecB, Preprotein translocase subunit SecB (COG1952): SMDB11_RS20070 (WP_025304678.1, 156 aa)
- SecE, Preprotein translocase subunit SecE (COG0690): SMDB11_RS21780 (WP_004929916.1, 127 aa)
- SecG, Protein translocase subunit SecG (COG1314): SMDB11_RS22650 (WP_004933519.1, 111 aa)
- SecY, Preprotein translocase subunit SecY (COG0201): SMDB11_RS18745 (WP_004929740.1, 443 aa)
- Srp, Signal recognition particle GTPase Srp/Ffh (COG0541): SMDB11_RS00825 (WP_004932504.1, 453 aa)
- FtsY, Signal recognition particle GTPase FtsY (COG0552): SMDB11_RS21480 (WP_025304897.1, 538 aa)
- YidC, Membrane protein insertase Oxa1/YidC/SpoIIIJ (COG0706): SMDB11_RS20620 (WP_025304756.1, 545 aa)
Not found in this genome: Oxa1 (COG1422)

Pathway or system: Sec pathway.
